Organism: Physcomitrium patens
Source: MapMan bin assignment (MapMan store resource 542)

Genes assigned to this bin (1):
- pp3c13_17460v3.1

MapMan bin: Carbohydrate metabolism > starch metabolism > degradation > hydrolysis and phosphorolysis > starch-debranching activities > pullulanase (PU1)
Identifier: 3.2.3.3.2.2
Parent bin: Carbohydrate metabolism > starch metabolism > degradation > hydrolysis and phosphorolysis > starch-debranching activities
